RNA processing > RNA modification > histidine-tRNA maturation
Aegilops tauschii, MapMan bin assignment (PLAZA 5.0)

Identifier: 16.5.10
Parent bin: RNA processing > RNA modification
Child terms with annotated genes: RNA processing > RNA modification > histidine-tRNA maturation > histidine-tRNA guanylyltransferase (ICA) (3)

RNA processing > RNA modification > histidine-tRNA maturation > histidine-tRNA guanylyltransferase (ICA) (3):
- AET1Gv20123100
- AET3Gv20377400
- AET5Gv20178700
